L-isoleucine biosynthesis in Lactobacillus delbrueckii subsp. bulgaricus ATCC 11842 = JCM 1002

Class: Amino-acid biosynthesis. Proteins placed by automatic annotation (unreviewed entries).

Sub-pathway: L-isoleucine from 2-oxobutanoate
Step 4 of 4: branched-chain-amino-acid transaminase (EC 2.6.1.42). Genes: ilvE (Ldb1305, Q1G9S0)
  L-isoleucine + 2-oxoglutarate = (S)-3-methyl-2-oxopentanoate + L-glutamate [RHEA:24801]
  L-valine + 2-oxoglutarate = 3-methyl-2-oxobutanoate + L-glutamate [RHEA:24813]
  L-leucine + 2-oxoglutarate = 4-methyl-2-oxopentanoate + L-glutamate [RHEA:18321]
